16bestgem Dictyota dichotoma MALE: TCA cycle VII (acetate-producers)
Organism: Dictyota dichotoma
4 reactions and 13 genes.

- acetyl-CoA + H2O + oxaloacetate → citrate + coenzyme A + H+ in the cytosol. Citrate oxaloacetate-lyase ((pro-3S)-CH2COO- -> acetyl-CoA), encoded by (D_dichotoma_M_contig2394_8163_1) or (D_dichotoma_M_contig952_20241_1).
- (S)-malate ⇌ fumarate + H2O in the cytosol. (S)-Malate hydro-lyase, encoded by (D_dichotoma_M_contig233_7897_1) or (D_dichotoma_M_contig928_20029_1) or (D_dichotoma_M_contig1161_1322_1) or (D_dichotoma_M_contig508_15461_1).
- an electron-transfer quinone + succinate ⇌ an electron-transfer quinol + fumarate in the cytosol. succinate dehydrogenase (ubiquinone), encoded by (D_dichotoma_M_contig353_11946_1) or (D_dichotoma_M_contig103_336_1) or (D_dichotoma_M_contig138_2808_1) or (D_dichotoma_M_contig162_4343_1) or (D_dichotoma_M_contig997_20567_1 and D_dichotoma_M_contig2319_7858_1).
- D-threo-isocitrate + NADP+ ⇌ 2-oxoglutarate + CO2 + NADPH in the cytosol. IDH (ambiguous), encoded by D_dichotoma_M_contig592_16786_1.

Genes: D_dichotoma_M_contig2394_8163_1, D_dichotoma_M_contig952_20241_1, D_dichotoma_M_contig233_7897_1, D_dichotoma_M_contig928_20029_1, D_dichotoma_M_contig1161_1322_1, D_dichotoma_M_contig508_15461_1, D_dichotoma_M_contig592_16786_1, D_dichotoma_M_contig353_11946_1, D_dichotoma_M_contig103_336_1, D_dichotoma_M_contig138_2808_1, D_dichotoma_M_contig162_4343_1, D_dichotoma_M_contig997_20567_1, D_dichotoma_M_contig2319_7858_1